Tryptophan metabolism - Pseudochaenichthys georgianus (South Georgia icefish)
KEGG pathway pgeo00380
Organism: Pseudochaenichthys georgianus (South Georgia icefish) (Eukaryotes > Animals > Fishes > other Teleostei)
Genes are placed on KEGG's reference pathway by orthology. The organism may not use every step.
Class: Metabolism > Amino acid metabolism

[Tryptophan metabolism, tryptophan => kynurenine => 2-aminomuconate (module M00038, complete in this genome)]
1) L-Tryptophan => L-Formylkynurenine. L-Tryptophan + Oxygen <=> L-Formylkynurenine (R00678, EC 1.13.11.11, 1.13.11.52). Catalysed by tryptophan 2,3-dioxygenase: tdo2a (117454395); indoleamine 2,3-dioxygenase: ido1 (117452824), 117460173.
2) L-Formylkynurenine => L-Kynurenine. L-Formylkynurenine + H2O <=> Formate + L-Kynurenine (R01959, EC 3.5.1.9). Catalysed by arylformamidase: afmid (117458338).
3) L-Kynurenine => 3-Hydroxy-L-kynurenine. L-Kynurenine + Oxygen + NADPH + H+ <=> 3-Hydroxy-L-kynurenine + NADP+ + H2O (R01960, EC 1.14.13.9). Catalysed by kynurenine 3-monooxygenase: kmo (117459345).
4) 3-Hydroxy-L-kynurenine => 3-Hydroxyanthranilate. 3-Hydroxy-L-kynurenine + H2O <=> 3-Hydroxyanthranilate + L-Alanine (R02668, EC 3.7.1.3). Catalysed by kynureninase: kynu (117459000).
5) 3-Hydroxyanthranilate => 2-Amino-3-carboxymuconate semialdehyde. 3-Hydroxyanthranilate + Oxygen <=> 2-Amino-3-carboxymuconate semialdehyde (R02665, EC 1.13.11.6). Catalysed by 3-hydroxyanthranilate 3,4-dioxygenase: haao (117459367).
6) 2-Amino-3-carboxymuconate semialdehyde => 2-Aminomuconate semialdehyde. 2-Amino-3-carboxymuconate semialdehyde <=> 2-Aminomuconate semialdehyde + CO2 (R04323, EC 4.1.1.45). Catalysed by aminocarboxymuconate-semialdehyde decarboxylase: acmsd (117466820).
7) 2-Aminomuconate semialdehyde => 2-Aminomuconate. 2-Aminomuconate semialdehyde + NAD+ + H2O <=> 2-Aminomuconate + H+ + NADH (R03889, EC 1.2.1.32). Catalysed by aminomuconate-semialdehyde dehydrogenase: aldh8a1 (117440353).

[Melatonin biosynthesis, animals, tryptophan => serotonin => melatonin (module M00037, complete in this genome)]
1) L-Tryptophan => 5-Hydroxy-L-tryptophan. Reaction R01814. No gene is listed for this step.
2) 5-Hydroxy-L-tryptophan => Serotonin. 5-Hydroxy-L-tryptophan <=> Serotonin + CO2 (R02701, EC 4.1.1.28). Catalysed by aromatic-L-amino-acid/L-tryptophan decarboxylase: ddc (117460225).
3) Serotonin => N-Acetylserotonin. Acetyl-CoA + Serotonin <=> CoA + N-Acetylserotonin (R02911, EC 2.3.1.87). Catalysed by arylalkylamine N-acetyltransferase: aanat1 (117447000), aanat2 (117451480).
4) N-Acetylserotonin => Melatonin. S-Adenosyl-L-methionine + N-Acetylserotonin <=> S-Adenosyl-L-homocysteine + Melatonin (R03130, EC 2.1.1.4). Catalysed by acetylserotonin O-methyltransferase: asmt (117467071), asmt2 (117467670).

[Further reactions]
  L-Tryptophan => Tryptamine. L-Tryptophan <=> Tryptamine + CO2 (R00685, EC 4.1.1.105, 4.1.1.28). Catalysed by aromatic-L-amino-acid/L-tryptophan decarboxylase: ddc.
  3-Hydroxyanthranilate => Cinnavalininate. 2 3-Hydroxyanthranilate + 4 Oxygen <=> Cinnavalininate + 2 Superoxide + 2 Hydrogen peroxide + 2 H+ (R02670, EC 1.11.1.6). Catalysed by catalase: cat (117448055).
  Indole-3-acetaldehyde => Indole-3-acetate. Indole-3-acetaldehyde + NAD+ + H2O <=> Indole-3-acetate + NADH + H+ (R02678, EC 1.2.1.3). Catalysed by aldehyde dehydrogenase (NAD+): aldh16a1 (117440626), 117456943, 117457113, aldh3a2b (117459087), 117460601; aldehyde dehydrogenase family 9 member A1: 117445033, aldh9a1b (117462240); aldehyde dehydrogenase family 7 member A1: 117445293, 117445447.
  L-Tryptophan => Indolepyruvate. L-Tryptophan + H2O + Oxygen <=> Indolepyruvate + Ammonia + Hydrogen peroxide (R00677, EC 1.4.3.2). Catalysed by L-amino-acid oxidase: 117457196, 117457681, 117457780, 117463406, 117463574, 117463579, 117463583.
  L-Formylkynurenine => Formylanthranilate. L-Formylkynurenine + H2O <=> Formylanthranilate + L-Alanine (R03936, EC 3.7.1.3). Catalysed by kynureninase: kynu.
  Formylanthranilate => Anthranilate. Formylanthranilate + H2O <=> Formate + Anthranilate (R00988, EC 3.5.1.9). Catalysed by arylformamidase: afmid.
  L-Kynurenine => Anthranilate. L-Kynurenine + H2O <=> Anthranilate + L-Alanine (R00987, EC 3.7.1.3). Catalysed by kynureninase: kynu.
  L-Kynurenine => 4-(2-Aminophenyl)-2,4-dioxobutanoate. L-Kynurenine + 2-Oxoglutarate <=> 4-(2-Aminophenyl)-2,4-dioxobutanoate + L-Glutamate (R01956, EC 2.6.1.7). Catalysed by kynurenine---oxoglutarate transaminase / cysteine-S-conjugate beta-lyase / glutamine---phenylpyruvate transaminase: 117445895, kyat1 (117456181); kynurenine/2-aminoadipate aminotransferase: aadat (117463545).
  3-Hydroxy-L-kynurenine => 4-(2-Amino-3-hydroxyphenyl)-2,4-dioxobutanoate. 3-Hydroxy-L-kynurenine + 2-Oxoglutarate <=> 4-(2-Amino-3-hydroxyphenyl)-2,4-dioxobutanoate + L-Glutamate (R04171, EC 2.6.1.7). Catalysed by kynurenine---oxoglutarate transaminase / cysteine-S-conjugate beta-lyase / glutamine---phenylpyruvate transaminase: 117445895, kyat1; kynurenine/2-aminoadipate aminotransferase: aadat.
  3-Hydroxykynurenamine => 4,8-Dihydroxyquinoline. 3-Hydroxykynurenamine + Oxygen <=> 4,8-Dihydroxyquinoline + Ammonia + Hydrogen peroxide (R04907, EC 1.4.3.4). Catalysed by monoamine oxidase: maoa (117442304), 117456532.
  2-Oxoadipate => Glutaryl-CoA. 2-Oxoadipate + CoA + NAD+ <=> Glutaryl-CoA + CO2 + NADH + H+ (R01933, EC 1.2.1.-). Catalysed by dihydrolipoyl dehydrogenase: dldh (117443446); 2-oxoglutarate dehydrogenase E2 component (dihydrolipoamide succinyltransferase): 117440035, dlst (117467717); 2-oxoadipate dehydrogenase E1 component: dhtkd1 (117448032).
  Glutaryl-CoA => Crotonoyl-CoA. Glutaryl-CoA + Electron-transferring flavoprotein <=> Crotonoyl-CoA + Reduced electron-transferring flavoprotein + CO2 (R02488, EC 1.3.8.6). Catalysed by glutaryl-CoA dehydrogenase: gcdha (117448641), 117451454.
  Crotonoyl-CoA => (S)-3-Hydroxybutanoyl-CoA. (S)-3-Hydroxybutanoyl-CoA <=> Crotonoyl-CoA + H2O (R03026, EC 4.2.1.17). Catalysed by enoyl-CoA hydratase: echs1 (117459487); enoyl-CoA hydratase / 3-hydroxyacyl-CoA dehydrogenase / 3,2-trans-enoyl-CoA isomerase: ehhadh (117466946); enoyl-CoA hydratase / long-chain 3-hydroxyacyl-CoA dehydrogenase: hadhab (117467666).
  (S)-3-Hydroxybutanoyl-CoA => Acetoacetyl-CoA. (S)-3-Hydroxybutanoyl-CoA + NAD+ <=> Acetoacetyl-CoA + NADH + H+ (R01975, EC 1.1.1.35). Catalysed by 3-hydroxyacyl-CoA dehydrogenase: hadh (117449463); enoyl-CoA hydratase / 3-hydroxyacyl-CoA dehydrogenase / 3,2-trans-enoyl-CoA isomerase: ehhadh.
  Acetoacetyl-CoA => Acetyl-CoA. 2 Acetyl-CoA <=> CoA + Acetoacetyl-CoA (R00238, EC 2.3.1.9). Catalysed by acetyl-CoA C-acetyltransferase: acat2 (117439772), acat1 (117458249).
  5-Hydroxy-L-tryptophan => 5-Hydroxy-N-formylkynurenine. 5-Hydroxy-L-tryptophan + Oxygen <=> 5-Hydroxy-N-formylkynurenine (R02702, EC 1.13.11.52). Catalysed by indoleamine 2,3-dioxygenase: ido1, 117460173.
  5-Hydroxy-N-formylkynurenine => 5-Hydroxykynurenine. 5-Hydroxy-N-formylkynurenine + H2O <=> 5-Hydroxykynurenine + Formate (R04911, EC 3.5.1.9). Catalysed by arylformamidase: afmid.
  5-Hydroxykynurenine => 5-Hydroxykynurenamine. 5-Hydroxykynurenamine + CO2 <=> 5-Hydroxykynurenine (R04909, EC 4.1.1.28). Catalysed by aromatic-L-amino-acid/L-tryptophan decarboxylase: ddc.
  5-Hydroxykynurenamine => 4,6-Dihydroxyquinoline. 5-Hydroxykynurenamine + H2O + Oxygen <=> 4,6-Dihydroxyquinoline + Ammonia + Hydrogen peroxide + H2O (R04908, EC 1.4.3.4). Catalysed by monoamine oxidase: maoa, 117456532.
  Serotonin => 5-Hydroxyindoleacetaldehyde. Serotonin + H2O + Oxygen <=> 5-Hydroxyindoleacetaldehyde + Ammonia + Hydrogen peroxide (R02908, EC 1.4.3.4). Catalysed by monoamine oxidase: maoa, 117456532.
  5-Hydroxyindoleacetaldehyde => 5-Hydroxyindoleacetate. 5-Hydroxyindoleacetaldehyde + NAD+ + H2O <=> 5-Hydroxyindoleacetate + H+ + NADH (R04903, EC 1.2.1.3). Catalysed by aldehyde dehydrogenase (NAD+): aldh16a1, 117456943, 117457113, aldh3a2b, 117460601; aldehyde dehydrogenase family 9 member A1: 117445033, aldh9a1b; aldehyde dehydrogenase family 7 member A1: 117445293, 117445447.
  5-Hydroxyindoleacetate => 5-Methoxyindoleacetate. S-Adenosyl-L-methionine + 5-Hydroxyindoleacetate <=> S-Adenosyl-L-homocysteine + 5-Methoxyindoleacetate (R04905, EC 2.1.1.4). Catalysed by acetylserotonin O-methyltransferase: asmt, asmt2.
  5-Hydroxyindoleacetaldehyde => 5-Hydroxyindoleacetate. 5-Hydroxyindoleacetaldehyde + Oxygen + H2O <=> 5-Hydroxyindoleacetate + Hydrogen peroxide (R04904, EC 1.2.3.1). Catalysed by aldehyde oxidase: aox6 (117458975).
  Serotonin => Formyl-5-hydroxykynurenamine. Serotonin + Oxygen <=> Formyl-5-hydroxykynurenamine (R02909, EC 1.13.11.52). Catalysed by indoleamine 2,3-dioxygenase: ido1, 117460173.
  Melatonin => Formyl-N-acetyl-5-methoxykynurenamine. Melatonin + Oxygen <=> Formyl-N-acetyl-5-methoxykynurenamine (R03628, EC 1.13.11.52). Catalysed by indoleamine 2,3-dioxygenase: ido1, 117460173.
  Melatonin => 6-Hydroxymelatonin. Melatonin + [Reduced NADPH---hemoprotein reductase] + Oxygen <=> 6-Hydroxymelatonin + [Oxidized NADPH---hemoprotein reductase] + H2O (R03629, EC 1.14.14.1). Catalysed by cytochrome P450 family 1 subfamily B1: cyp1b1 (117459262).
  Tryptamine => Indole-3-acetaldehyde. Tryptamine + H2O + Oxygen <=> Indole-3-acetaldehyde + Ammonia + Hydrogen peroxide (R02173, EC 1.4.3.22, 1.4.3.4). Catalysed by monoamine oxidase: maoa, 117456532; diamine oxidase: aoc1 (117465520).

[Modules complete in this genome]
  Melatonin biosynthesis, animals, tryptophan => serotonin => melatonin (M00037)
  Tryptophan metabolism, tryptophan => kynurenine => 2-aminomuconate (M00038)
  NAD biosynthesis, tryptophan => quinolinate => NAD (M00912)
